Translation factors in Dehalococcoides mccartyi 195

Genome GCF_000011905.1 (Chloroflexota); 10 of 21 orthologous groups present.

- TufA, Translation elongation factor EF-Tu, a GTPase (COG0050): DET_RS05180 (WP_010936699.1, 400 aa)
- Pth, Peptidyl-tRNA hydrolase (COG0193; EC 3.1.1.29): DET_RS03145 (WP_010936370.1, 189 aa)
  an N-acyl-L-alpha-aminoacyl-tRNA + H2O = an N-acyl-L-amino acid + a tRNA + H(+)
- PrfA, Protein chain release factor RF1 (COG0216): DET_RS06240 (WP_010936900.1, 355 aa)
- Efp, Translation elongation factor P (EF-P)/translation initiation factor 5A (eIF-5A) (COG0231): DET_RS03740 (WP_010936456.1, 186 aa), DET_RS04535 (WP_010936597.1, 188 aa)
- Tsf, Translation elongation factor EF-Ts (COG0264): DET_RS02095 (WP_010936155.1, 167 aa)
- InfC, Translation initiation factor IF-3 (COG0290): DET_RS03925 (WP_041341820.1, 181 aa)
- InfA, Translation initiation factor IF-1 (COG0361): DET_RS02670 (WP_010936274.1, 73 aa)
- FusA, Translation elongation factor EF-G, a GTPase (COG0480): DET_RS02550 (WP_010936249.1, 693 aa), DET_RS06250 (WP_041223391.1, 683 aa)
- InfB, Translation initiation factor IF-2, a GTPase (COG0532): DET_RS05105 (WP_010936685.1, 593 aa)
- PrfB, Protein chain release factor PrfB (COG1186): DET_RS03030 (WP_010936346.1, 362 aa)
Not found in this genome: SUI1 (COG0023), SUI2 (COG1093), GCD2 (COG1184), eRF1 (COG1503), GCD7 (COG1601), TIF6 (COG1976), EFB1 (COG2092), SelB (COG3276), PrfC (COG4108), TEF1 (COG5256), GCD11 (COG5257)
